Peptidoglycan degradation in Vibrio hangzhouensis

Class: Cell wall degradation. Proteins placed by automatic annotation (unreviewed entries).

Member. Genes: mpaA (SAMN04488244_1357, A0A1H6CC54)
  L-alanyl-gamma-D-glutamyl-meso-2,6-diaminopimelate + H2O = L-alanyl-D-glutamate + meso-2,6-diaminopimelate [RHEA:28398]
